Organism: Hydrogenivirga caldilitoris. Proteins placed by automatic annotation (unreviewed entries).

Sub-pathway: heme O from protoheme
Step 1 of 1: heme o synthase (EC 2.5.1.141). Genes: ctaB (BCF55_0810, A0A497XQK4)
  heme b + (2E,6E)-farnesyl diphosphate + H2O = Fe(II)-heme o + diphosphate [RHEA:28070]

Pathway: heme O biosynthesis (porphyrin-containing compound metabolism) in Hydrogenivirga caldilitoris.
